MapMan bin: RNA biosynthesis > RNA polymerase II-dependent transcription > RNA polymerase-II phosphorylation/dephosphorylation > group-II phosphatase
Species: Quercus lobata
Database: MapMan bin assignment (PLAZA 5.0)
Identifier: 15.3.2.3
Parent bin: RNA biosynthesis > RNA polymerase II-dependent transcription > RNA polymerase-II phosphorylation/dephosphorylation

Genes assigned to this bin (1):
- QL02p093012
